# Biosynthesis of siderophore group nonribosomal peptides - Pseudomonas moorei
KEGG pathway pmor01053
Organism: Pseudomonas moorei (Prokaryotes > Bacteria > other Gammaproteobacteria > Pseudomonas)
Genes are placed on KEGG's reference pathway by orthology. The organism may not use every step.
Class: Metabolism > Metabolism of terpenoids and polyketides

## Reactions
  2,3-Dihydroxybenzoate => Enterochelin. 6 ATP + 3 2,3-Dihydroxybenzoate + 3 L-Serine <=> Enterochelin + 6 AMP + 6 Diphosphate (R07644, EC 6.3.2.14). Catalysed by enterobactin synthetase component D / holo-[acyl-carrier protein] synthase: PMm318_A59240.
  Isochorismate => Salicylate. Isochorismate <=> Salicylate + Pyruvate (R06602, EC 4.2.99.21). Catalysed by isochorismate pyruvate lyase: PMm318_A49970.

## Other genes on the map
  /: holo-[acyl-carrier protein] synthase [EC:6.3.2.14 2.7.8.7]
